A KEGG organism pathway
Organism: Saccharobesus litoralis (Prokaryotes > Bacteria > other Gammaproteobacteria > Saccharobesus)
The steps and any description are KEGG's general ones. This genome's genes are matched to them by orthology.

Reactions:
  Homogentisate => 4-Maleylacetoacetate. Homogentisate + Oxygen <=> 4-Maleylacetoacetate (R02519, EC 1.13.11.5). Catalysed by homogentisate 1,2-dioxygenase: C2869_05495.
  4-Maleylacetoacetate <=> 4-Fumarylacetoacetate (R03181, EC 5.2.1.2). Catalysed by maleylacetoacetate isomerase: maiA (C2869_05505).
  4-Fumarylacetoacetate => Fumarate + Acetoacetate. Acetoacetate + Fumarate <=> 4-Fumarylacetoacetate + H2O (R01364, EC 3.7.1.2). Catalysed by fumarylacetoacetate (FAA) hydrolase: C2869_05500.

The pathway described above: Styrene degradation - Saccharobesus litoralis
KEGG pathway cate00643
Class: Metabolism > Xenobiotics biodegradation and metabolism
